MapMan bin: Coenzyme metabolism > iron-sulfur cluster assembly machinery > mitochondrial ISC system > transfer phase > assembly factor (INDL)
Species: Gossypium hirsutum
Database: MapMan bin assignment (PLAZA 5.0)
Identifier: 7.11.2.2.3
Parent bin: Coenzyme metabolism > iron-sulfur cluster assembly machinery > mitochondrial ISC system > transfer phase

Genes assigned to this bin (1):
- Gohir.A08G060900
